Pathway: Propanoate metabolism - Marmota marmota marmota (Alpine marmot)
KEGG pathway mmma00640
Organism: Marmota marmota marmota (Alpine marmot) (Eukaryotes > Animals > Mammals > Rodents)
The steps and any description are KEGG's general ones. This genome's genes are matched to them by orthology.
Class: Metabolism > Carbohydrate metabolism

Propanoyl-CoA metabolism, propanoyl-CoA => succinyl-CoA (module M00741, complete in this genome):
(1) Propanoyl-CoA => (S)-Methylmalonyl-CoA. ATP + Propanoyl-CoA + HCO3- <=> ADP + Orthophosphate + (S)-Methylmalonyl-CoA (R01859, EC 6.4.1.3). Catalysed by propionyl-CoA carboxylase alpha subunit: Pcca (107140928); propionyl-CoA carboxylase beta subunit: Pccb (107143372).
(2) (S)-Methylmalonyl-CoA <=> (R)-Methylmalonyl-CoA. (R)-Methylmalonyl-CoA <=> (S)-Methylmalonyl-CoA (R02765, EC 5.1.99.1). Catalysed by methylmalonyl-CoA/ethylmalonyl-CoA epimerase: Mcee (107148484).
(3) (R)-Methylmalonyl-CoA <=> Succinyl-CoA (R00833, EC 5.4.99.2). Catalysed by methylmalonyl-CoA mutase: Mmut (107143983).

Malonate semialdehyde pathway, propanoyl-CoA => acetyl-CoA (module M00013, partly present):
(1) Propanoyl-CoA <=> Propenoyl-CoA. Electron-transferring flavoprotein + Propanoyl-CoA <=> Reduced electron-transferring flavoprotein + Propenoyl-CoA (R04432, EC 1.3.8.1). Catalysed by butyryl-CoA dehydrogenase: Acads (107158698). Alternatively: Propanoyl-CoA + Oxygen <=> Propenoyl-CoA + Hydrogen peroxide (R12356, EC 1.3.3.6). Catalysed by acyl-CoA oxidase: Acox3 (107139104), Acox1 (107157863).
(2) Propenoyl-CoA <=> 3-Hydroxypropionyl-CoA. 3-Hydroxypropionyl-CoA <=> Propenoyl-CoA + H2O (R03045, EC 4.2.1.17). Catalysed by enoyl-CoA hydratase: Echs1 (107152881); enoyl-CoA hydratase / 3-hydroxyacyl-CoA dehydrogenase / 3,2-trans-enoyl-CoA isomerase: 107154337, 107154339; enoyl-CoA hydratase / long-chain 3-hydroxyacyl-CoA dehydrogenase: Hadha (107137442).
(3) 3-Hydroxypropionyl-CoA => 3-Hydroxypropanoate. 3-Hydroxypropanoate + CoA <=> 3-Hydroxypropionyl-CoA + H2O (R03158, EC 3.1.2.4). Catalysed by 3-hydroxyisobutyryl-CoA hydrolase: Hibch (107138348).
(4) 3-Hydroxypropanoate <=> 3-Oxopropanoate. Reaction R01608. No gene is listed for this step.
(5) 3-Oxopropanoate => Acetyl-CoA. 3-Oxopropanoate + CoA + NAD+ <=> Acetyl-CoA + CO2 + NADH + H+ (R00705, EC 1.2.1.18, 1.2.1.27). Catalysed by malonate-semialdehyde dehydrogenase (acetylating) / methylmalonate-semialdehyde dehydrogenase: Aldh6a1 (107149161). Alternatively: 3-Oxopropanoate + CoA + NADP+ <=> Acetyl-CoA + CO2 + NADPH + H+ (R00706, EC 1.2.1.18). Catalysed by malonate-semialdehyde dehydrogenase (acetylating) / methylmalonate-semialdehyde dehydrogenase: Aldh6a1.

Further reactions:
  Propanoyl-CoA <=> Propionyladenylate. Propionyladenylate + CoA <=> AMP + Propanoyl-CoA (R00926, EC 6.2.1.1, 6.2.1.17). Catalysed by acetyl-CoA synthetase: Acss2 (107138707), Acss1 (107148375); propionyl-CoA synthetase: Acss3 (107140032).
  Propionyladenylate <=> Propanoate. ATP + Propanoate <=> Diphosphate + Propionyladenylate (R01354, EC 6.2.1.1, 6.2.1.17). Catalysed by acetyl-CoA synthetase: Acss2, Acss1; propionyl-CoA synthetase: Acss3.
  Thiamin diphosphate + 2-Oxobutanoate => 2-(alpha-Hydroxypropyl)thiamine diphosphate. 2-Oxobutanoate + Thiamin diphosphate <=> 2-(alpha-Hydroxypropyl)thiamine diphosphate + CO2 (R10996, EC 1.2.4.4). Catalysed by 2-oxoisovalerate dehydrogenase E1 component subunit alpha: Bckdha (107151423); 2-oxoisovalerate dehydrogenase E1 component subunit beta: Bckdhb (107153404).
  2-(alpha-Hydroxypropyl)thiamine diphosphate + Enzyme N6-(lipoyl)lysine <=> Enzyme N6-(S-propyldihydrolipoyl)lysine + Thiamin diphosphate (R10997, EC 1.2.4.4). Catalysed by 2-oxoisovalerate dehydrogenase E1 component subunit alpha: Bckdha; 2-oxoisovalerate dehydrogenase E1 component subunit beta: Bckdhb.
  Enzyme N6-(S-propyldihydrolipoyl)lysine => Enzyme N6-(dihydrolipoyl)lysine + Propanoyl-CoA. Propanoyl-CoA + Enzyme N6-(dihydrolipoyl)lysine <=> CoA + Enzyme N6-(S-propyldihydrolipoyl)lysine (R10998, EC 2.3.1.168). Catalysed by 2-oxoisovalerate dehydrogenase E2 component (dihydrolipoyl transacylase): Dbt (107156526).
  Enzyme N6-(dihydrolipoyl)lysine => Enzyme N6-(lipoyl)lysine. Enzyme N6-(dihydrolipoyl)lysine + NAD+ <=> Enzyme N6-(lipoyl)lysine + NADH + H+ (R07618, EC 1.8.1.4). Catalysed by dihydrolipoyl dehydrogenase: Dld (107144538).
  beta-Alanine <=> 3-Oxopropanoate. beta-Alanine + 2-Oxoglutarate <=> 3-Oxopropanoate + L-Glutamate (R00908, EC 2.6.1.19). Catalysed by 4-aminobutyrate aminotransferase / (S)-3-amino-2-methylpropionate transaminase: Abat (107146635).
  Acetyl-CoA => Malonyl-CoA. ATP + Acetyl-CoA + HCO3- <=> ADP + Orthophosphate + Malonyl-CoA (R00742, EC 6.4.1.2). Catalysed by acetyl-CoA carboxylase / biotin carboxylase 2: Acacb (107154522); acetyl-CoA carboxylase / biotin carboxylase 1: Acaca (107150363).
  Malonyl-CoA => Acetyl-CoA. Malonyl-CoA <=> Acetyl-CoA + CO2 (R00233, EC 4.1.1.9). Catalysed by malonyl-CoA decarboxylase: Mlycd (107151040).
  (S)-Methylmalonyl-CoA => Propanoyl-CoA. (S)-Methylmalonyl-CoA <=> Propanoyl-CoA + CO2 (R00923, EC 4.1.1.-). Catalysed by ethylmalonyl-CoA/methylmalonyl-CoA decarboxylase: Echdc1 (107155200).
  (S)-Methylmalonate semialdehyde => Propanoyl-CoA. (S)-Methylmalonate semialdehyde + CoA + NAD+ <=> Propanoyl-CoA + CO2 + NADH + H+ (R00935, EC 1.2.1.27). Catalysed by malonate-semialdehyde dehydrogenase (acetylating) / methylmalonate-semialdehyde dehydrogenase: Aldh6a1.
  Succinate <=> Succinyl-CoA. GTP + Succinate + CoA <=> GDP + Orthophosphate + Succinyl-CoA (R00432, EC 6.2.1.4). Catalysed by succinyl-CoA synthetase alpha subunit: Suclg1 (107154253); succinyl-CoA synthetase beta subunit: Suclg2 (107150010), Sucla2 (107141044).
  2-Hydroxybutanoic acid <=> 2-Oxobutanoate. 2-Hydroxybutanoic acid + NAD+ <=> 2-Oxobutanoate + NADH + H+ (R01000, EC 1.1.1.27). Catalysed by L-lactate dehydrogenase: Ldha (107135690), Ldhb (107152718), 107158177, 107153140.

Compounds on the reference map, across all species:
Acetyl-CoA; Succinate; Thiamin diphosphate; Malonyl-CoA; Succinyl-CoA; beta-Alanine; Propanoyl-CoA; 2-Oxobutanoate; Glycerone phosphate; Propanoate; (S)-Lactate; 3-Oxopropanoate; (S)-Lactaldehyde; Propanal; Acrylic acid; Methylglyoxal; Propane-1,2-diol; (S)-Methylmalonyl-CoA; Propynoate; Lactoyl-CoA; Propenoyl-CoA; 3-Hydroxypropanoate; (R)-Methylmalonyl-CoA; Methylmalonate; 2-Methylcitrate; beta-Alanyl-CoA; Propanoyl phosphate; (Z)-But-2-ene-1,2,3-tricarboxylate; (2S,3R)-3-Hydroxybutane-1,2,3-tricarboxylate; Hydroxyacetone; 3-Hydroxypropionyl-CoA; Propane-1-ol; Propionyladenylate; 2-Hydroxybutanoic acid; 3-Oxopropionyl-CoA; (S)-Methylmalonate semialdehyde; Enzyme N6-(lipoyl)lysine; Enzyme N6-(dihydrolipoyl)lysine; 2-(alpha-Hydroxypropyl)thiamine diphosphate; Enzyme N6-(S-propyldihydrolipoyl)lysine; 2-Methyl-trans-aconitate

Modules complete in this genome:
  Propanoyl-CoA metabolism, propanoyl-CoA => succinyl-CoA (M00741)

Related pathways:
  Glycolysis / Gluconeogenesis; Citrate cycle (TCA cycle); Glycine, serine and threonine metabolism; Cysteine and methionine metabolism; Valine, leucine and isoleucine degradation; beta-Alanine metabolism; Pyruvate metabolism; Pantothenate and CoA biosynthesis
